16bestgem Ectocarpus fasciculatus MALE: cholesterol biosynthesis I
Organism: Ectocarpus fasciculatus
3 reactions and 6 genes.

1. 5alpha-cholest-7-en-3beta-ol, NADH:oxygen 5-oxidoreductase
   lathosterol + 2 a ferrocytochrome b5 + dioxygen + 2 H+ -> 7-dehydrocholesterol + 2 a ferricytochrome b5 + 2 H2O  (cytosol)
   Genes: (E_fasciculatus_M_contig16_4405_1) or (E_fasciculatus_M_contig413_12785_1)

2. Cholesterol:NADP+ delta7-oxidoreductase
   7-dehydrocholesterol + NADPH + H+ -> cholesterol + NADP+  (cytosol)
   Genes: (E_fasciculatus_M_contig83_17975_1) or (E_fasciculatus_M_contig149_3789_1)

3. 14-demethyllanosterol Δ14 reductase
   4,4-dimethyl-5-α-cholesta-8,14,24-trien-3-β-ol + NADPH + H+ -> 14-demethyllanosterol + NADP+  (cytosol)
   Genes: (E_fasciculatus_M_contig152_4106_1) or (E_fasciculatus_M_contig16_4448_1)